# ECM-receptor interaction - Hipposideros armiger (great roundleaf bat)
KEGG pathway hai04512
Organism: Hipposideros armiger (great roundleaf bat) (Eukaryotes > Animals > Mammals > Chiroptera)
Derived from the reference map by orthology, which does not show that the pathway is active here.
Class: Environmental Information Processing > Signaling molecules and interaction

The extracellular matrix (ECM) consists of a complex mixture of structural and functional macromolecules and serves an important role in tissue and organ morphogenesis and in the maintenance of cell and tissue structure and function. Specific interactions between cells and the ECM are mediated by transmembrane molecules, mainly integrins and perhaps also proteoglycans, CD36, or other cell-surface-associated components. These interactions lead to a direct or indirect control of cellular activities such as adhesion, migration, differentiation, proliferation, and apoptosis. In addition, integrins function as mechanoreceptors and provide a force-transmitting physical link between the ECM and the cytoskeleton. Integrins are a family of glycosylated, heterodimeric transmembrane adhesion receptors that consist of noncovalently bound alpha- and beta-subunits.

## Interactions and regulation (reference wiring, genes placed by orthology)
  Key: -> activation, -| inhibition, => induced expression, =| repressed expression, --- binding, -+- dissociation, ..> indirect effect, -/- lost interaction, ... state change.
  COL1A2 group (COL1A2, COL1A1, COL2A1, COL4A1, COL4A2, COL4A3, COL4A6, COL4A5, COL4A4, COL6A1, COL6A2, COL6A6, COL6A3, COL9A3, COL9A2, COL9A1, 109395820 [COL6A]) -> the complex of ITGB1 + ITGA1
  LAMB1 group (LAMB1, LAMA2, LAMA1, LAMA5, LAMA3, LAMA4, LAMB3, LAMB4, LAMC2, LAMC3, 109379100 [LAMC1], 109376158 [LAMB2], 109376176 [LAMB2]) -> the complex of ITGB1 + ITGA1
  COL1A2 group -> the complex of ITGA2 + ITGB1
  LAMB1 group -> the complex of ITGA2 + ITGB1
  FN1 -> the complex of ITGA8 + ITGB1
  VTN -> the complex of ITGA8 + ITGB1
  TNXB group (TNXB, TNN, TNR, TNC) -> the complex of ITGA8 + ITGB1
  the complex of NPNT + FREM2/FREM1 + 109395491 [FRAS1] -> the complex of ITGA8 + ITGB1
  VTN -> the complex of ITGAV + ITGB3
  FN1 -> the complex of ITGAV + ITGB3
  VWF -> the complex of ITGAV + ITGB3
  SPP1 -> the complex of ITGAV + ITGB3
  IBSP -> the complex of ITGAV + ITGB3
  DMP1 -> the complex of ITGAV + ITGB3
  MEPE -> the complex of ITGAV + ITGB3
  COL1A2 group -> CD44
  CD44 is linked to Hyaluronic acid via Hyaluronic acid
  FN1 -> CD44
  LAMB1 group -> CD44
  COL1A2 group -> SDC1/SDC4
  FN1 -> SDC1/SDC4
  CHAD -> the complex of ITGA2 + ITGB1
  LAMB1 group -> the complex of ITGA3 + ITGB1
  RELN -> the complex of ITGA3 + ITGB1
  THBS1 group (THBS1, THBS4, COMP, THBS2, THBS3) -> the complex of ITGA3 + ITGB1
  COL1A2 group -> the complex of ITGA3 + ITGB1
  TNXB group -> the complex of ITGA9 + ITGB1
  SPP1 -> the complex of ITGA9 + ITGB1
  COL1A2 group -> the complex of ITGA9 + ITGB1
  LAMB1 group -> the complex of ITGA9 + ITGB1
  TNXB group -> the complex of ITGAV + ITGB3
  THBS1 group -> the complex of ITGAV + ITGB3
  VTN -> the complex of ITGA2B + ITGB3
  FN1 -> the complex of ITGA2B + ITGB3
  VWF -> the complex of ITGA2B + ITGB3
  THBS1 group -> the complex of ITGA2B + ITGB3
  THBS1 group -> SDC1/SDC4
  TNXB group -> SDC1/SDC4
  LAMB1 group -> SV2A/SV2C/SV2B
  FN1 -> the complex of ITGA3 + ITGB1
  FN1 -> the complex of ITGA4 + ITGB1
  SPP1 -> the complex of ITGA4 + ITGB1
  COL1A2 group -> the complex of ITGA10 + ITGB1
  COL1A2 group -> the complex of ITGA11 + ITGB1
  FN1 -> the complex of ITGAV + ITGB1
  VTN -> the complex of ITGAV + ITGB5
  IBSP -> the complex of ITGAV + ITGB5
  SPP1 -> the complex of ITGAV + ITGB5
  FN1 -> the complex of ITGB6 + ITGAV
  THBS1 group -> CD36
  VWF -> the complex of GP9 + GP1BB + GP1BA + GP5
  COL1A2 group -> GP6
  FN1 -> the complex of ITGA5 + ITGB1
  LAMB1 group -> the complex of ITGA6 + ITGB1
  SPP1 -> the complex of ITGAV + ITGB1
  VTN -> the complex of ITGAV + ITGB1
  DSPP -> the complex of ITGAV + ITGB1
  TNXB group -> the complex of ITGB6 + ITGAV
  COL1A2 group -> the complex of ITGB8 + ITGAV
  FN1 -> the complex of ITGB8 + ITGAV
  LAMB1 group -> the complex of ITGB8 + ITGAV
  DSPP -> the complex of ITGB6 + ITGAV
  LAMB1 group -> DAG1
  AGRN -> DAG1
  HSPG2 -> DAG1
  THBS1 group -> CD47
  LAMB1 group -> the complex of ITGA7 + ITGB1
  FN1 -> the complex of ITGA4 + ITGB7
  VTN -> the complex of ITGB8 + ITGAV
  LAMB1 group -> the complex of ITGB4 + ITGA6
  HMMR is linked to Hyaluronic acid via Hyaluronic acid

## Genes
  COL1A2 (109371948): collagen alpha-2(I) chain [K06236]
  SV2A (109372300): MFS transporter, VNT family, synaptic vesicle glycoprotein 2 [K06258]
  COL2A1 (109372512): collagen alpha-1(II) chain [K19719]
  LAMB4 (109372664): laminin subunit beta-4 [K06245]
  LAMB1 (109372668): laminin subunit beta-1 [K05636]
  ITGAV (109372713): integrin alpha-V isoform X1 [K06487]
  TNXB (109373091): LOW QUALITY PROTEIN: tenascin-X [K06252]
  GP1BB (109373223): platelet glycoprotein Ib beta chain [K06262]
  VWF (109373317): von Willebrand factor [K03900]
  ITGA10 (109373692): integrin alpha-10 isoform X1 [K06586]
  GP6 (109373762): platelet glycoprotein VI [K06264]
  COL6A1 (109373828): collagen alpha-1(VI) chain [K06238]
  COL6A2 (109373829): collagen alpha-2(VI) chain [K06238]
  COL6A6 (109374373): LOW QUALITY PROTEIN: collagen alpha-6(VI) chain [K06238]
  ITGA8 (109374603): integrin alpha-8 [K06584]
  COL6A3 (109374954): collagen alpha-3(VI) chain isoform X1 [K06238]
  NPNT (109375015): nephronectin [K06824]
  LAMA2 (109375466): laminin, alpha 1/2 [K05637]
  HMMR (109375537): hyaluronan mediated motility receptor isoform X1 [K06267]
  DAG1 (109376050): dystroglycan [K06265]
  109376158: laminin, beta 2 [K06243]
  109376176: laminin, beta 2 [K06243]
  LAMA1 (109377451): laminin subunit alpha-1 [K05637]
  GP9 (109377766): platelet glycoprotein IX [K06263]
  109379100: laminin, gamma 1 [K05635]
  LAMC2 (109379101): laminin subunit gamma-2 [K06246]
  ITGB6 (109379873): integrin beta-6 isoform X1 [K06589]
  SDC4 (109379961): syndecan-4 [K16338]
  COL9A3 (109380077): collagen alpha-3(IX) chain [K08131]
  LAMA5 (109380081): laminin subunit alpha-5 [K06240]
  ITGB3 (109380323): integrin beta-3 [K06493]
  FN1 (109380590): fibronectin isoform X1 [K05717]
  COL1A1 (109380648): collagen alpha-1(I) chain [K06236]
  LAMC3 (109380683): laminin subunit gamma-3 [K06247]
  CHAD (109380758): chondroadherin [K06248]
  ITGA3 (109380829): integrin alpha-3 isoform X1 [K06482]
  CD44 (109381148): CD44 antigen isoform X1 [K06256]
  THBS4 (109381904): thrombospondin-4 [K04659]
  SV2C (109381935): synaptic vesicle glycoprotein 2C [K06258]
  ITGA2 (109382125): integrin alpha-2 [K06481]
  ITGA1 (109382143): integrin alpha-1 [K06480]
  COMP (109382454): cartilage oligomeric matrix protein isoform X1 [K04659]
  COL9A2 (109383345): collagen alpha-2(IX) chain [K08131]
  ITGB4 (109383761): integrin beta-4 isoform X1 [K06525]
  COL4A1 (109383910): collagen alpha-1(IV) chain [K06237]
  COL4A2 (109383936): collagen alpha-2(IV) chain [K06237]
  THBS1 (109384080): thrombospondin-1 [K16857]
  LAMA4 (109384762): laminin subunit alpha-4 isoform X1 [K06241]
  TNN (109385116): tenascin-N [K06252]
  TNR (109385122): tenascin-R [K06252]
  VTN (109385176): vitronectin [K06251]
  ITGA9 (109385214): integrin alpha-9 [K06585]
  ITGA11 (109385221): integrin alpha-11 [K06587]
  ITGB8 (109386990): integrin beta-8 isoform X1 [K06591]
  GP5 (109387303): platelet glycoprotein V [K06260]
  CD47 (109387352): leukocyte surface antigen CD47 isoform X1 [K06266]
  ITGB5 (109387967): integrin beta-5 isoform X1 [K06588]
  ITGB1 (109388160): integrin beta-1 isoform X1 [K05719]
  SDC1 (109388533): syndecan-1 [K06257]
  RELN (109389504): reelin [K06249; EC 3.4.21.-]
  LAMA3 (109390109): laminin subunit alpha-3 [K06240]
  ITGA6 (109390397): integrin alpha-6 isoform X1 [K06485]
  TNC (109390423): tenascin isoform X1 [K06252]
  COL4A3 (109390501): collagen alpha-3(IV) chain [K06237]
  AGRN (109391179): agrin isoform X1 [K06254]
  FREM2 (109391292): FRAS1-related extracellular matrix protein 2 [K23380]
  THBS2 (109391677): thrombospondin-2 [K04659]
  ITGB7 (109391828): integrin beta-7 isoform X1 [K06590]
  ITGA5 (109391860): integrin alpha-5 [K06484]
  ITGA4 (109392600): integrin alpha-4 [K06483]
  CD36 (109392891): platelet glycoprotein 4 [K06259]
  COL4A6 (109393347): collagen alpha-6(IV) chain isoform X1 [K06237]
  COL4A5 (109393353): collagen alpha-5(IV) chain isoform X1 [K06237]
  THBS3 (109393407): thrombospondin-3 isoform X1 [K04659]
  COL9A1 (109394154): collagen type IX alpha [K08131]
  FREM1 (109394392): LOW QUALITY PROTEIN: FRAS1-related extracellular matrix protein 1 [K23380]
  GP1BA (109394640): platelet glycoprotein Ib alpha chain [K06261]
  ITGA2B (109394948): integrin alpha-IIb [K06476]
  SV2B (109395458): synaptic vesicle glycoprotein 2B [K06258]
  109395491: extracelluar matrix protein FRAS1 [K23379]
  109395820: collagen alpha-4(VI) chain-like [K06238]
  LAMB3 (109396115): laminin subunit beta-3 [K06244]
  COL4A4 (109396325): collagen alpha-4(IV) chain [K06237]
  SPP1 (109396331): osteopontin [K06250]
  DSPP (109396339): dentin sialophosphoprotein [K23573]
  DMP1 (109396342): dentin matrix acidic phosphoprotein 1 [K23328]
  MEPE (109396343): matrix extracellular phosphoglycoprotein isoform X1 [K26442]
  IBSP (109396344): bone sialoprotein 2 [K06253]
  HSPG2 (109396746): basement membrane-specific heparan sulfate proteoglycan core protein isoform X1 [K06255]
  ITGA7 (109396843): LOW QUALITY PROTEIN: integrin alpha-7 [K06583]

## Compounds on the reference map, across all species
Hyaluronic acid

## Related pathways
  Focal adhesion
